# Carbohydrate metabolism > fermentation

Organism: Chenopodium quinoa
Source: MapMan bin assignment (PLAZA 5.0)

Carbohydrate metabolism > fermentation > acetic acid biosynthesis (14):
LOC110708489, AUR62036556, AUR62030989, AUR62010449, LOC110725791, LOC110708503, LOC110694135, LOC110731861, AUR62030465, AUR62031145, LOC110700413, LOC110728096, LOC110694133, AUR62026788

Carbohydrate metabolism > fermentation > lactic acid fermentation (2):
LOC110704635, LOC110732766

Identifier: 3.11
Parent bin: Carbohydrate metabolism
Child terms with annotated genes: Carbohydrate metabolism > fermentation > acetic acid biosynthesis (14); Carbohydrate metabolism > fermentation > lactic acid fermentation (2)
